MapMan bin: Protein translocation > mitochondrion > inner mitochondrion membrane TIM22 insertion system > component Tim22
Species: Asparagus officinalis
Database: MapMan bin assignment (PLAZA 5.0)
Identifier: 23.2.4.1
Parent bin: Protein translocation > mitochondrion > inner mitochondrion membrane TIM22 insertion system

Genes assigned to this bin (3):
- evm.TU.AsparagusV1_05.490.V1.1
- evm.TU.AsparagusV1_07.653.V1.1
- evm.TU.AsparagusV1_05.3389.V1.1
